# Lysine biosynthesis - Schaalia sp. 19OD2882
KEGG pathway sacq00300
Organism: Schaalia sp. 19OD2882
Derived from the reference map by orthology, which does not show that the pathway is active here.
Only part of this genome's gene assignments is listed here.
Class: Metabolism > Amino acid metabolism

Reactions
  2,3,4,5-Tetrahydrodipicolinate => N-Succinyl-2-L-amino-6-oxoheptanedioate. Succinyl-CoA + 2,3,4,5-Tetrahydrodipicolinate + H2O <=> CoA + N-Succinyl-2-L-amino-6-oxoheptanedioate (R04365, EC 2.3.1.117). Catalysed by 2,3,4,5-tetrahydropyridine-2,6-dicarboxylate N-succinyltransferase: dapD (I6B53_03900).
